Path2Models BMID000000140665: Phenylalanine, tyrosine and tryptophan biosynthesis
Organism: Clavispora lusitaniae (strain ATCC 42720)
25 reactions and 19 genes.
The model assigns no subsystems; reactions are grouped by the KEGG pathway of their KEGG reaction, so a group may be only a fragment of its pathway. Arrows are two-way because the pipeline did not curate directions.

reaction | equation | compartment | EC | gene rule | PMID
MNXR32524_i: L-tyrosine:2-oxoglutarate aminotransferase | 2-oxoglutarate + L-tyrosine zwitterion <-> 3-(4-hydroxyphenyl)pyruvate + L-glutamate | intracellular | 2.6.1.1, 2.6.1.5, 2.6.1.57, 2.6.1.9 | CLUG_00783 or CLUG_00422 or CLUG_01486 or CLUG_04333 or CLUG_00256 or CLUG_04493 | -
MNXR18726_i: L-tyrosine:pyruvate aminotransferase | pyruvate + L-tyrosine zwitterion <-> 3-(4-hydroxyphenyl)pyruvate + L-alanine zwitterion | intracellular | 2.6.1.58 | CLUG_04493 or CLUG_00256 or CLUG_00422 or CLUG_00783 or CLUG_01486 or CLUG_04333 | -
MNXR4403_i: Prephenate:NADP+ oxidoreductase(decarboxylating) | CO(2) + 3-(4-hydroxyphenyl)pyruvate + NADPH <-> NADP(+) + prephenate | intracellular | 1.3.1.13, 1.3.1.43 | CLUG_05025 or CLUG_05372 | -
MNXR55917_i: Shikimate:NADP+ 3-oxidoreductase | H(+) + NADPH + 3-Dehydroshikimate <-> NADP(+) + shikimate | intracellular | 1.1.1.25, 1.1.1.282 | CLUG_04813 | -
MNXR4842_i: ATP:shikimate 3-phosphotransferase | H(+) + 3-phosphoshikimate + ADP <-> ATP + shikimate | intracellular | 2.7.1.71 | CLUG_04813 | -
MNXR59365_i: Shikimate:pyrroloquinoline-quinone 3-oxidoreductase | 3-Dehydroshikimate + pyrroloquinoline quinol(3-) <-> pyrroloquinoline quinone + shikimate | intracellular | 1.1.5.8, 1.1.99.25 | CLUG_04813 | -
MNXR56274_i: shikimate:NAD+ 3-oxidoreductase | H(+) + NADH(2-) + 3-Dehydroshikimate <-> shikimate + NAD(+) | intracellular | 1.1.1.-, 1.1.1.25, 1.1.1.282 | CLUG_04813 | -
MNXR7121_i: L-phenylalanine:NAD+ oxidoreductase (deaminating) | H2O + NAD(+) + L-phenylalanine <-> H(+) + NADH(2-) + NH4(+) + keto-phenylpyruvate | intracellular | 1.4.1.20, 1.4.1.9 | CLUG_00256 or CLUG_00422 or CLUG_00783 or CLUG_01486 or CLUG_04333 or CLUG_04493 | -
MNXR4402_i: Prephenate:NAD+ oxidoreductase(decarboxylating) | prephenate + NAD(+) <-> NADH(2-) + CO(2) + 3-(4-hydroxyphenyl)pyruvate | intracellular | 1.3.1.12, 1.3.1.43, 1.3.1.52 | CLUG_05025 or CLUG_05372 | -
MNXR14134_i: L-Tyrosine:oxygen oxidoreductase (deaminating) | H(+) + H2O + dioxygen + L-tyrosine zwitterion <-> H(+) + NH4(+) + 3-(4-hydroxyphenyl)pyruvate + hydrogen peroxide | intracellular | 1.4.3.2 | CLUG_00256 or CLUG_00422 or CLUG_00783 or CLUG_01486 or CLUG_04333 or CLUG_04493 | -
MNXR729_i: chorismate pyruvate-lyase (amino-accepting; anthranilate-forming) | H(+) + anthranilate + H2O + pyruvate <-> NH4(+) + chorismate(2-) | intracellular | 4.1.3.27 | CLUG_00390 or CLUG_00556 | -
MNXR1160_i: 5-O-(1-Carboxyvinyl)-3-phosphoshikimate phosphate-lyase (chorismate-forming) | chorismate(2-) + phosphate <-> 5-O-(1-carboxylatovinyl)-3-phosphonatoshikimate | intracellular | 4.2.3.5 | CLUG_01491 | -
MNXR4464_i: Phosphoenolpyruvate:3-phosphoshikimate 5-O-(1-carboxyvinyl)-transferase | 3-phosphoshikimate + phosphoenolpyruvate <-> 5-O-(1-carboxylatovinyl)-3-phosphonatoshikimate + phosphate | intracellular | 2.5.1.19 | CLUG_04813 | -
MNXR32743_i: Chorismate pyruvate-lyase (amino-accepting) | H(+) + anthranilate + pyruvate + L-glutamate <-> chorismate(2-) + L-glutamine zwitterion | intracellular | 4.1.3.27 | CLUG_00390 or CLUG_00556 | -
MNXR1159_i: Chorismate pyruvatemutase | chorismate(2-) <-> prephenate | intracellular | 5.4.99.5 | CLUG_02901 | -
MNXR10200_i: L-Phenylalanine:oxygen oxidoreductase (deaminating) | H2O + dioxygen + L-phenylalanine <-> NH4(+) + keto-phenylpyruvate + hydrogen peroxide | intracellular | 1.4.3.2 | CLUG_00256 or CLUG_00422 or CLUG_00783 or CLUG_01486 or CLUG_04333 or CLUG_04493 | -
MNXR32168_i: L-Phenylalanine:2-oxoglutarate aminotransferase | 2-oxoglutarate + L-phenylalanine <-> keto-phenylpyruvate + L-glutamate | intracellular | 2.6.1.1, 2.6.1.24, 2.6.1.42, 2.6.1.5, 2.6.1.57, 2.6.1.58, 2.6.1.60, 2.6.1.7, 2.6.1.9 | CLUG_00783 or CLUG_00256 or CLUG_00422 or CLUG_01486 or CLUG_04333 or CLUG_04493 | -
MNXR8072_i: L-phenylalanine:pyruvate aminotransferase | pyruvate + L-phenylalanine <-> keto-phenylpyruvate + L-alanine zwitterion | intracellular | 2.6.1.58 | CLUG_04493 or CLUG_00256 or CLUG_00422 or CLUG_00783 or CLUG_01486 or CLUG_04333 | -
MNXR3091_i: 1-(2-Carboxyphenylamino)-1-deoxy-D-ribulose-5-phosphate carboxy-lyase(cyclizing) | H(+) + 1-(2-carboxylatophenylamino)-1-deoxy-D-ribulose 5-phosphate(3-) <-> CO(2) + H2O + (1S,2R)-1-C-(indol-3-yl)glycerol 3-phosphate(2-) | intracellular | 4.1.1.48 | CLUG_00556 | -
MNXR5139_i: L-serine hydro-lyase [adding 1-C-(indol-3-yl)glycerol 3-phosphate; L-tryptophan and glyceraldehyde-3-phosphate-forming] | H2O + D-glyceraldehyde 3-phosphate + L-tryptophan zwitterion <-> L-serine + (1S,2R)-1-C-(indol-3-yl)glycerol 3-phosphate(2-) | intracellular | 4.2.1.20 | CLUG_01383 | -
MNXR1486_i: Phosphoenolpyruvate:D-erythrose-4-phosphate C-(1-carboxyvinyl)transferase (phosphate hydrolysing, 2-carboxy-2-oxoethyl-forming) | H2O + D-erythrose 4-phosphate(2-) + phosphoenolpyruvate <-> 7-phospho-2-dehydro-3-deoxy-D-arabino-heptonate + phosphate | intracellular | 2.5.1.54, 4.1.2.15 | CLUG_00321 or CLUG_00530 | -
MNXR1594_i: 2-Dehydro-3-deoxy-D-arabino-heptonate 7-phosphate phosphate-lyase (cyclyzing) | (-)-3-dehydroquinate + phosphate <-> 7-phospho-2-dehydro-3-deoxy-D-arabino-heptonate | intracellular | 4.2.3.4, 4.6.1.3 | CLUG_04813 | -
MNXR55047_i: N-(5-Phospho-D-ribosyl)anthranilate:pyrophosphate phosphoribosyl-transferase | anthranilate + 5-phosphoribosyl diphosphate <-> diphosphate(3-) + N-(5-phosphonato-beta-D-ribosyl)anthranilate | intracellular | 2.4.2.18 | CLUG_02990 | -
MNXR4422_i: N-(5-Phospho-beta-D-ribosyl)anthranilate ketol-isomerase | N-(5-phosphonato-beta-D-ribosyl)anthranilate <-> 1-(2-carboxylatophenylamino)-1-deoxy-D-ribulose 5-phosphate(3-) | intracellular | 5.3.1.24 | CLUG_03448 | -
MNXR55233_i: 3-Dehydroquinate hydro-lyase | H2O + 3-Dehydroshikimate <-> (-)-3-dehydroquinate | intracellular | 4.2.1.10 | CLUG_04813 or CLUG_05809 | -